Glycerolipid metabolism - Apis dorsata (giant honeybee)
KEGG pathway adr00561
Organism: Apis dorsata (giant honeybee) (Eukaryotes > Animals > Insects > Hymenoptera)
Projected from a reference pathway through KEGG orthologs, so not all of it need apply to this organism.
Only part of this genome's gene assignments is listed here.
Class: Metabolism > Lipid metabolism

Triacylglycerol biosynthesis (module M00089, complete in this genome)
1. sn-Glycerol 3-phosphate => 1-Acyl-sn-glycerol 3-phosphate. sn-Glycerol 3-phosphate + Acyl-CoA <=> 1-Acyl-sn-glycerol 3-phosphate + CoA (R00851, EC 2.3.1.15). Catalysed by glycerol-3-phosphate O-acyltransferase 1/2: mino (102681683); glycerol-3-phosphate O-acyltransferase 3/4: Gpat4 (102675329).
2. 1-Acyl-sn-glycerol 3-phosphate => Phosphatidate. Phosphatidate + CoA <=> 1-Acyl-sn-glycerol 3-phosphate + Acyl-CoA (R02241, EC 2.3.1.51). Catalysed by lysophosphatidate acyltransferase: Agpat1 (102672250), 102678171; lysocardiolipin and lysophospholipid acyltransferase: 102674290; lysophospholipid acyltransferase 1/2: oys (102672214); lysophosphatidic acid acyltransferase / lysophosphatidylinositol acyltransferase: 102680493.
3. Phosphatidate => 1,2-Diacyl-sn-glycerol. Phosphatidate + H2O <=> 1,2-Diacyl-sn-glycerol + Orthophosphate (R02239, EC 3.1.3.4). Catalysed by phospholipid phosphatase: wun (102676753); phosphatidate phosphatase LPIN: Lpin (102681297); diacylglycerol diphosphate phosphatase / phosphatidate phosphatase: 102680759.
4. 1,2-Diacyl-sn-glycerol => Triacylglycerol. Triacylglycerol + CoA <=> 1,2-Diacyl-sn-glycerol + Acyl-CoA (R02251, EC 2.3.1.20). Catalysed by diacylglycerol O-acyltransferase 1: mdy (102676208).

Acylglycerol degradation (module M00098, complete in this genome)
1. Triacylglycerol => 1,2-Diacyl-sn-glycerol. Triacylglycerol + H2O <=> 1,2-Diacyl-sn-glycerol + Fatty acid (R02250, EC 3.1.1.3). Catalysed by pancreatic triacylglycerol lipase: 102677629, 102677850; patatin-like phospholipase domain-containing protein 2: bmm (102674070).
2. 1,2-Diacyl-sn-glycerol => 1-Acylglycerol. 1,2-Diacyl-sn-glycerol + H2O <=> 1-Acylglycerol + Fatty acid (R02687, EC 3.1.1.3). Catalysed by pancreatic triacylglycerol lipase: 102677629, 102677850; patatin-like phospholipase domain-containing protein 2: bmm.
3. 1-Acylglycerol => Glycerol. 1-Acylglycerol + H2O <=> Glycerol + Fatty acid (R01351, EC 3.1.1.23). Catalysed by abhydrolase domain-containing protein 16A: 102673688.

Further reactions
* Glycerol => sn-Glycerol 3-phosphate. ATP + Glycerol <=> ADP + sn-Glycerol 3-phosphate (R00847, EC 2.7.1.30). Catalysed by glycerol kinase: 102680807.
* 1-Acylglycerol => 1-Acyl-sn-glycerol 3-phosphate. ATP + 1-Acylglycerol <=> ADP + 1-Acyl-sn-glycerol 3-phosphate (R02757, EC 2.7.1.94). Catalysed by acylglycerol kinase: Mulk (102673509).
* 1-Acylglycerol => 1,2-Diacyl-sn-glycerol. Acyl-CoA + 1-Acylglycerol <=> CoA + 1,2-Diacyl-sn-glycerol (R03755, EC 2.3.1.22). Catalysed by 2-acylglycerol O-acyltransferase 1: 102673175; DGAT1/2-independent enzyme synthesizing storage lipids: 102670858.
* 1,2-Diacyl-sn-glycerol => Phosphatidate. ATP + 1,2-Diacyl-sn-glycerol <=> ADP + Phosphatidate (R02240, EC 2.7.1.107). Catalysed by diacylglycerol kinase (ATP): Dgk (102670873), rdgA (102675876).
* 1-Acylglycerol => 1,2-Diacyl-sn-glycerol. 2,3-Dehydroacyl-CoA + 1-Acylglycerol <=> CoA + 1,2-Diacyl-sn-glycerol (R03756, EC 2.3.1.22). Catalysed by 2-acylglycerol O-acyltransferase 1: 102673175; DGAT1/2-independent enzyme synthesizing storage lipids: 102670858.
* Glycerone => Glycerone phosphate. ATP + Glycerone <=> ADP + Glycerone phosphate (R01011, EC 2.7.1.29). Catalysed by triose/dihydroxyacetone kinase / FAD-AMP lyase (cyclizing): 102670723.
* D-Glyceraldehyde <=> D-Glycerate. D-Glyceraldehyde + NAD+ + H2O <=> D-Glycerate + NADH + H+ (R01752, EC 1.2.1.3). Catalysed by aldehyde dehydrogenase (NAD+): 102671474, Aldh (102679706); aldehyde dehydrogenase family 7 member A1: Aldh7A1 (102671172).
* D-Glycerate => 2-Phospho-D-glycerate. D-Glycerate + ATP <=> 2-Phospho-D-glycerate + ADP (R08572, EC 2.7.1.165). Catalysed by glycerate 2-kinase: 102675397, 102676485.
* Glycerol <=> D-Glyceraldehyde. Glycerol + NADP+ <=> D-Glyceraldehyde + NADPH + H+ (R01041, EC 1.1.1.2). Catalysed by alcohol dehydrogenase (NADP+): 102672508, 102675739.

Modules complete in this genome
* Acylglycerol degradation (M00098)
* Triacylglycerol biosynthesis (M00089)
